L-tryptophan biosynthesis in Helicobacter heilmannii

Class: Amino-acid biosynthesis. Proteins placed by automatic annotation (unreviewed entries).

Sub-pathway: L-tryptophan from chorismate
Step 2 of 5: anthranilate phosphoribosyltransferase (EC 2.4.2.18). Genes: trpD (HHE01_10980, A0A0K2Y803)
  N-(5-phospho-beta-D-ribosyl)anthranilate + diphosphate = 5-phospho-alpha-D-ribose 1-diphosphate + anthranilate [RHEA:11768]
Step 4 of 5: indole-3-glycerol-phosphate synthase (EC 4.1.1.48). Genes: HHE01_06780 (A0A0K2Y9N4)
  1-(2-carboxyphenylamino)-1-deoxy-D-ribulose 5-phosphate + H(+) = (1S,2R)-1-C-(indol-3-yl)glycerol 3-phosphate + CO2 + H2O [RHEA:23476]
Step 4 of 5: indole-3-glycerol-phosphate synthase (EC 4.1.1.48); phosphoribosylanthranilate isomerase (EC 5.3.1.24). Genes: trpC (HHE01_10970, A0A0K2Y536)
  1-(2-carboxyphenylamino)-1-deoxy-D-ribulose 5-phosphate + H(+) = (1S,2R)-1-C-(indol-3-yl)glycerol 3-phosphate + CO2 + H2O [RHEA:23476]
  N-(5-phospho-beta-D-ribosyl)anthranilate = 1-(2-carboxyphenylamino)-1-deoxy-D-ribulose 5-phosphate [RHEA:21540]
Step 5 of 5: tryptophan synthase (EC 4.2.1.20). Genes: trpA (HHE01_09910, A0A0K2XPK8), trpB (HHE01_10960, A0A0K2YBA1)
  (1S,2R)-1-C-(indol-3-yl)glycerol 3-phosphate + L-serine = D-glyceraldehyde 3-phosphate + L-tryptophan + H2O [RHEA:10532]
